Quorum sensing - Saccharibacillus brassicae
KEGG pathway saca02024
Organism: Saccharibacillus brassicae (Prokaryotes > Bacteria > Bacilli > Saccharibacillus)
Projected from a reference pathway through KEGG orthologs, so not all of it need apply to this organism.
Class: Cellular Processes > Cellular community - prokaryotes

## Interactions and regulation (reference wiring, genes placed by orthology)
- Key: -> activation, -| inhibition, => induced expression, =| repressed expression, --- binding, -+- dissociation, ..> indirect effect, -/- lost interaction, ... state change.
- FFV09_13265 [comX] is linked to FFV09_13270 [comP] via ComX pheromone
- FFV09_13270 [comP] -> FFV09_13275 [comA] (phosphorylation)
- FFV09_11120 [spo0F] -> spo0A (phosphorylation)
- FFV09_03960 [spo0B] -> spo0A (phosphorylation)
- FFV09_08930 [nisK] -> FFV09_08935 [nisR] (phosphorylation)
- FFV09_08935 [nisR] => FFV09_08930 [nisK]; FFV09_08935 [nisR]

## Genes
- hfq (FFV09_20990): RNA chaperone Hfq [K03666]
- hfq (FFV09_23180): RNA chaperone Hfq [K03666]
- FFV09_11965: response regulator [K07667]
- FFV09_11545: hypothetical protein [K20276]
- FFV09_21735: hypothetical protein [K20276]
- FFV09_01420: Crp/Fnr family transcriptional regulator [K10914]
- FFV09_07350: beta-mannanase [K01218; EC 3.2.1.78]
- FFV09_11850: GTP cyclohydrolase II [K01497; EC 3.5.4.25]
- ribD (FFV09_11855): bifunctional diaminohydroxyphosphoribosylaminopyrimidine deaminase/5-amino-6-(5-phosphoribosylamino)uracil reductase RibD [K11752; EC 3.5.4.26, 1.1.1.193]
- FFV09_12065: DMT family transporter [K09936]
- FFV09_12070: DMT family transporter [K09936]
- FFV09_21410: DMT family transporter [K09936]
- FFV09_21420: DMT family transporter [K09936]
- FFV09_02850: peptide ABC transporter substrate-binding protein [K15580]
- FFV09_02845: ABC transporter permease [K15581]
- FFV09_02840: ABC transporter permease [K15582]
- FFV09_19005: ABC transporter ATP-binding protein [K15583]
- FFV09_02835: ATP-binding cassette domain-containing protein [K10823]
- FFV09_00230: ABC transporter substrate-binding protein [K02035]
- FFV09_02495: ABC transporter substrate-binding protein [K02035]
- FFV09_04645: nickel ABC transporter substrate-binding protein [K02035]
- FFV09_09335: ABC transporter substrate-binding protein [K02035]
- FFV09_10530: ABC transporter substrate-binding protein [K02035]
- FFV09_12890: hypothetical protein [K02035]
- FFV09_15955: ABC transporter substrate-binding protein [K02035]
- FFV09_00225: ABC transporter permease [K02033]
- FFV09_02490: ABC transporter permease [K02033]
- FFV09_04665: ABC transporter permease [K02033]
- FFV09_09340: ABC transporter permease [K02033]
- FFV09_10525: ABC transporter permease [K02033]
- FFV09_12880: ABC transporter permease subunit [K02033]
- FFV09_15960: ABC transporter permease [K02033]
- FFV09_00220: ABC transporter permease [K02034]
- FFV09_02485: ABC transporter permease [K02034]
- FFV09_09345: ABC transporter permease subunit [K02034]
- FFV09_10520: ABC transporter permease [K02034]
- FFV09_12885: ABC transporter permease [K02034]
- FFV09_15965: ABC transporter permease [K02034]
- FFV09_00215: ABC transporter ATP-binding protein [K02031]
- FFV09_02480: ABC transporter ATP-binding protein [K02031]
- FFV09_04655: ABC transporter ATP-binding protein [K02031]
- FFV09_09350: ABC transporter ATP-binding protein [K02031]
- FFV09_10515: ABC transporter ATP-binding protein [K02031]
- FFV09_12875: ABC transporter ATP-binding protein [K02031]
- FFV09_04650: ABC transporter ATP-binding protein [K02032]
- FFV09_10510: dipeptide ABC transporter ATP-binding protein [K02032]
- FFV09_10615: membrane protein insertase YidC [K03217]
- FFV09_13265: hypothetical protein [K02253]
- FFV09_13260: hypothetical protein [K02251]
- FFV09_13270: hypothetical protein [K07680; EC 2.7.13.3]
- FFV09_13275: response regulator transcription factor [K07691]
- secE (FFV09_07775): preprotein translocase subunit SecE [K03073]
- secG (FFV09_11455): preprotein translocase subunit SecG [K03075]
- secY (FFV09_07600): preprotein translocase subunit SecY [K03076]
- yajC (FFV09_03845): preprotein translocase subunit YajC [K03210]
- secA (FFV09_08235): preprotein translocase subunit SecA [K03070; EC 7.4.2.8]
- ftsY (FFV09_19405): signal recognition particle-docking protein FtsY [K03110]
- FFV09_19420: signal recognition particle protein [K03106; EC 3.6.5.4]
- FFV09_08365: response regulator transcription factor [K07692]
- FFV09_11120: response regulator [K02490]
- FFV09_03960: hypothetical protein [K06375; EC 2.7.-.-]
- spo0A (FFV09_01185): sporulation transcription factor Spo0A [K07699]
- FFV09_08930: hypothetical protein [K20487; EC 2.7.13.3]
- FFV09_08935: response regulator transcription factor [K20488]
- FFV09_08975: hypothetical protein
